Pathway: Lysine degradation - Cobetia amphilecti
KEGG pathway camh00310
Organism: Cobetia amphilecti (Prokaryotes > Bacteria > other Gammaproteobacteria > Cobetia)
Projected from a reference pathway through KEGG orthologs, so not all of it need apply to this organism.
Class: Metabolism > Amino acid metabolism

## Reactions
  5-Aminopentanoate <=> 5-Oxopentanoate. 5-Aminopentanoate + 2-Oxoglutarate <=> 5-Oxopentanoate + L-Glutamate (R02274, EC 2.6.1.48). Catalysed by 4-aminobutyrate aminotransferase / (S)-3-amino-2-methylpropionate transaminase / 5-aminovalerate transaminase: gabT (LCW13_09395).
  5-Oxopentanoate <=> Glutarate. 5-Oxopentanoate + NAD+ + H2O <=> Glutarate + NADH + H+ (R02401, EC 1.2.1.20). Catalysed by succinate-semialdehyde dehydrogenase / glutarate-semialdehyde dehydrogenase: LCW13_04115, LCW13_09390, LCW13_09875.
  Crotonoyl-CoA => (S)-3-Hydroxybutanoyl-CoA. (S)-3-Hydroxybutanoyl-CoA <=> Crotonoyl-CoA + H2O (R03026, EC 4.2.1.17). Catalysed by 3-hydroxyacyl-CoA dehydrogenase / enoyl-CoA hydratase / 3-hydroxybutyryl-CoA epimerase / enoyl-CoA isomerase: fadB (LCW13_03070).
  (S)-3-Hydroxybutanoyl-CoA <=> Acetoacetyl-CoA. (S)-3-Hydroxybutanoyl-CoA + NAD+ <=> Acetoacetyl-CoA + NADH + H+ (R01975, EC 1.1.1.35). Catalysed by 3-hydroxyacyl-CoA dehydrogenase / enoyl-CoA hydratase / 3-hydroxybutyryl-CoA epimerase / enoyl-CoA isomerase: fadB.
  Acetoacetyl-CoA => Acetyl-CoA. 2 Acetyl-CoA <=> CoA + Acetoacetyl-CoA (R00238, EC 2.3.1.9). Catalysed by acetyl-CoA C-acetyltransferase: LCW13_02860, LCW13_00880.
  Delta1-Piperideine-2-carboxylate => L-Pipecolate. L-Pipecolate + NADP+ <=> Delta1-Piperideine-2-carboxylate + NADPH + H+ (R02203, EC 1.5.1.21). Catalysed by delta1-piperideine-2-carboxylate reductase: LCW13_07155.
  (R)-2-Hydroxyglutarate <=> 2-Oxoglutarate (R13036, EC 1.1.-.-). Catalysed by (R)-2-hydroxyglutarate dehydrogenase: LCW13_04010.
  [Dihydrolipoyllysine-residue succinyltransferase] S-glutaryldihydrolipoyllysine => Glutaryl-CoA. Glutaryl-CoA + Enzyme N6-(dihydrolipoyl)lysine <=> CoA + [Dihydrolipoyllysine-residue succinyltransferase] S-glutaryldihydrolipoyllysine (R02571, EC 2.3.1.61). Catalysed by 2-oxoglutarate dehydrogenase E2 component (dihydrolipoamide succinyltransferase): odhB (LCW13_02655).
  Enzyme N6-(dihydrolipoyl)lysine => Enzyme N6-(lipoyl)lysine. Enzyme N6-(dihydrolipoyl)lysine + NAD+ <=> Enzyme N6-(lipoyl)lysine + NADH + H+ (R07618, EC 1.8.1.4). Catalysed by dihydrolipoyl dehydrogenase: LCW13_06195, lpdA (LCW13_02660).
  4-Trimethylammoniobutanal => 4-Trimethylammoniobutanoate. 4-Trimethylammoniobutanal + NAD+ + H2O <=> 4-Trimethylammoniobutanoate + NADH + H+ (R03283, EC 1.2.1.3). Catalysed by aldehyde dehydrogenase (NAD+): LCW13_07050, LCW13_10295.
  4-Trimethylammoniobutanoate => Carnitine. 4-Trimethylammoniobutanoate + 2-Oxoglutarate + Oxygen <=> Carnitine + Succinate + CO2 (R02397, EC 1.14.11.1). Catalysed by gamma-butyrobetaine dioxygenase: LCW13_14205, LCW13_01220, LCW13_08145, LCW13_11270.
